# Coenzyme metabolism > coenzyme A biosynthesis > dephospho-coenzyme A kinase

Organism: Saccharum spontaneum
Source: MapMan bin assignment (PLAZA 5.0)

Genes assigned to this bin (6):
- Sspon.03G0014300-1A
- Sspon.03G0014300-2B
- Sspon.03G0014300-3C
- Sspon.06G0005720-1A
- Sspon.06G0005720-2B
- Sspon.06G0005720-3C

Identifier: 7.4.6
Parent bin: Coenzyme metabolism > coenzyme A biosynthesis
